Protein pupylation in Streptomyces monashensis

Class: Protein modification. Proteins placed by automatic annotation (unreviewed entries).

Other members. Genes: pafA (BIV23_41830, A0A1S2P5G9)
